One subsystem of EMBL GEMs Oceaniovalibus guishaninsula JLT2003, a genome-scale metabolic model of Oceaniovalibus guishaninsula JLT2003: 9 reactions and 1 gene.
The model file names no subsystems; reactions are grouped by the subsystem or pathway that their identifiers have in BiGG, VMH, KEGG or MetaCyc, so a group may be only a fragment of its pathway.

1. FASm220
   3 H+ + (S)-Methylmalonyl-CoA + 2 NADPH + Arachidic acid => CO2 + CoA + H2O + 2 NADP+ + Methyl behenic acid  (cytosol)
   Genes: WP_007427058.1

2. FASm240
   3 H+ + (S)-Methylmalonyl-CoA + 2 NADPH + Methyl behenic acid => CO2 + CoA + H2O + 2 NADP+ + Dimethyl lignoceric acid  (cytosol)
   Genes: WP_007427058.1

3. FASm260
   3 H+ + (S)-Methylmalonyl-CoA + 2 NADPH + Dimethyl lignoceric acid => CO2 + CoA + H2O + 2 NADP+ + Tri-methyl hexacosanoate  (cytosol)
   Genes: WP_007427058.1

4. FASm280
   3 H+ + (S)-Methylmalonyl-CoA + 2 NADPH + Tri-methyl hexacosanoate => CO2 + CoA + H2O + 2 NADP+ + Tetra-methyl octacosanoate  (cytosol)
   Genes: WP_007427058.1

5. PDIMAS
   2 H+ + 2 Tetra-methyl octacosanoate + Phthiocerol A => 2 H2O + Phthiocerol dimycocerosate A (Mtb)  (cytosol)

6. PREPTHS
   14 H+ + 2 Malonyl-CoA + 2 (S)-Methylmalonyl-CoA + 10 NADPH + Eicosanoyl-ACP (n-C20:0) => 2 CO2 + 4 CoA + 5 H2O + 10 NADP+ + Phthiocerol precursor bound ACP  (cytosol)

7. PREPHACPH
   H2O + Phthiocerol precursor bound ACP => Acyl carrier protein + H+ + Phthiocerol precursor  (cytosol)

8. PHTHDLS
   H+ + Phthiocerol precursor => CO2 + Phthiodolone  (cytosol)

9. PHTHS
   S-Adenosyl-L-methionine + NADPH + Phthiodolone => S-Adenosyl-L-homocysteine + NADP+ + Phthiocerol A  (cytosol)

Subsystem: Membrane Metabolism